MapMan bin: Protein homeostasis > ubiquitin-proteasome system > ubiquitin-fold protein conjugation > ubiquitin conjugation (ubiquitylation) > ubiquitin-ligase E3 activities > RING-domain E3 ligase activities > E3 ubiquitin ligase (BRG)
Species: Citrus clementina
Database: MapMan bin assignment (PLAZA 5.0)
Identifier: 19.2.2.1.4.3.11
Parent bin: Protein homeostasis > ubiquitin-proteasome system > ubiquitin-fold protein conjugation > ubiquitin conjugation (ubiquitylation) > ubiquitin-ligase E3 activities > RING-domain E3 ligase activities

Genes assigned to this bin (2):
- LOC18046032 (probable BOI-related E3 ubiquitin-protein ligase 3)
- LOC18051890 (BOI-related E3 ubiquitin-protein ligase 1)
